methylerythritol phosphate pathway II

Organism: Salvia miltiorrhiza Bunge
Source: RedsageCyc enzyme list, placed on PMN pathways by enzyme name (computationally predicted pathway/genome database)

Identifier: PWY-7560
Synonyms: nonmevalonate isopentenyl diphosphate biosynthesis; methylerythritol phosphate degradation; MEP degradation; deoxyxylulose phosphate pathway; DOXP pathway; Rohmer pathway; isopentenyl diphosphate biosynthesis -- mevalonate-independent; nonmevalonate isoprenoid pathway; MEP pathway
Pathway class: Methylerythritol Phosphate Pathways
Linked pathways: pyruvate -> Glycolysis; D-glyceraldehyde 3-phosphate -> Glycolysis; 3-methylbut-3-en-1-yl diphosphate -> geranyl diphosphate biosynthesis -> Polyprenyl Biosynthesis
Evidence in the reference record: computational

Summary (from the reference record of this pathway):
General Background The biosynthesis of isopentenyl diphosphate (IPP) can occur via two distinct routes: the mevalonate pathway I (MVA pathway) and the methylerythritol phosphate pathway I (MEP pathway, this pathway) [PMID 11078528]. In the former, IPP is synthesized from the condensation of three acetyl-CoA molecules; in the MEP pathway IPP is synthesized via the condensation of pyruvate and D-glyceraldehyde 3-phosphate. For many years, the MVA pathway was considered to be the sole source of IPP in all living organisms. However, several inconsistencies led to the discovery of the MEP pathway in bacteria and plants. In plants the MVA pathway is located in the cytosol whilst the MEP pathway is found in plastids. The MEP pathway is present in most eubacteria, unicellular green algae, the chloroplasts of phototrophic organisms and some unicellular eukaryotes related to photosynthetic phyla, such as the Plasmodium parasites [PMID 15473867]. About This Pathway Isopentenyl diphosphate (IPP) and its isomer dimethylallyl diphosphate (DMAPP) are the fundamental units in isoprenoid biosynthesis. Both are produced from D-glyceraldehyde 3-phosphate and pyruvate via this pathway. D-glyceraldehyde-3-phosphate and pyruvate are initially combined to yield 1-deoxy-D-xylulose 5-phosphate (DOXP). DOXP is then rearranged and reduced to generate the pathway's namesake compound, 2-C-methyl-D-erythritol 4-phosphate (MEP). Interestingly, two rather different enzymes, that share no sequence homology, are able to catalyze this reaction - the DXR enzymes, and the DRL (DXR-like) enzymes [PMID 20660776]. In the third reaction MEP is converted into 4-(cytidine 5'-diphospho)-2-C-methyl-D-erythritol, which is subsequently phosphorylated at the 2 position hydroxy group, yielding 2-phospho-4-(cytidine 5'-diphospho)-2-C-methyl-D-erythritol. This product is then converted into 2-C-methyl-D-erythritol-2,4-cyclodiphosphate. Subsequently, it is reduced to generate 1-hydroxy-2-methyl-2-(E)-butenyl 4-diphosphate [PMID 12198182]. This diphosphate compound is converted by a single enzyme into a 5-6:1 ratio of IPP and DMAPP in the final step. In Escherichia coli this ratio is subsequently adjusted to 3:7 by isopentenyl diphosphate isomerase. IPP and DMAPP serve as the basic building blocks of polyisoprenoid biosynthesis. The difference between this pathway variant and the bacterial variant described in methylerythritol phosphate pathway I is the conversion of 1-hydroxy-2-methyl-2-(E)-butenyl 4-diphosphate to 2-C-methyl-D-erythritol-2,4-cyclodiphosphate. In this variant, that enzyme utilizes ferredoxin as the electron donor (EC 1.17.7.1, (E)-4-hydroxy-3-methylbut-2-enyl-diphosphate synthase (ferredoxin)), while in the other variant the enzyme utilizes flavodoxin (EC-1.17.7.b). This pathway, which is not present in humans, is involved in production of phosphate-containing antigens recognized by γ-δ T lymphocytes [PMID 11675382].

Reaction steps:
1. H+ + pyruvate + D-glyceraldehyde 3-phosphate => 1-deoxy-D-xylulose 5-phosphate + CO2 (EC 2.2.1.7; DXS-RXN)
   enzyme: 1-deoxy-D-xylulose-5-phosphate synthase, encoded by SMIL_00023237, SMIL_00019525, SMIL_00001252, SMIL_00006601, SMIL_00017330, SMIL_00002034
2. 1-deoxy-D-xylulose 5-phosphate + NADPH + H+ => 2-C-methyl-D-erythritol 4-phosphate + NADP+ (EC 1.1.1.267; DXPREDISOM-RXN)
   enzyme: 1-deoxy-D-xylulose 5-phosphate reductoisomerase, encoded by SMIL_00019525, SMIL_00018777, SMIL_00002033
3. H+ + 2-C-methyl-D-erythritol 4-phosphate + CTP => 4-(cytidine 5'-diphospho)-2-C-methyl-D-erythritol + diphosphate (EC 2.7.7.60; 2.7.7.60-RXN)
   enzyme: 2-C-methyl-D-erythritol 4-phosphate cytidylyltransferase, encoded by SMIL_00003788
4. 4-(cytidine 5'-diphospho)-2-C-methyl-D-erythritol + ATP => H+ + 2-phospho-4-(cytidine 5'-diphospho)-2-C-methyl-D-erythritol + ADP (EC 2.7.1.148; 2.7.1.148-RXN)
   enzyme: 4-(cytidine 5'-diphospho)-2-C-methyl-D-erythritol kinase, encoded by SMIL_00027819
5. 2-phospho-4-(cytidine 5'-diphospho)-2-C-methyl-D-erythritol => 2-C-methyl-D-erythritol-2,4-cyclodiphosphate + CMP (EC 4.6.1.12; RXN0-302)
   enzyme: 2-C-methyl-D-erythritol 2,4-cyclodiphosphate synthase, encoded by SMIL_00001042
6. 2-C-methyl-D-erythritol-2,4-cyclodiphosphate + 2 reduced ferredoxin [iron-sulfur] cluster + H+ => (E)-4-hydroxy-3-methylbut-2-en-1-yl diphosphate + 2 oxidized ferredoxin [iron-sulfur] cluster + H2O (EC 1.17.7.1; RXN0-882)
   no enzyme is linked to this step in the database
7. (E)-4-hydroxy-3-methylbut-2-en-1-yl diphosphate + 2 reduced ferredoxin [iron-sulfur] cluster + 2 H+ => 3-methylbut-3-en-1-yl diphosphate + 2 oxidized ferredoxin [iron-sulfur] cluster + H2O (EC 1.17.7.4; ISPH2-RXN)
   enzyme: isopentenyl-diphosphate:NAD(P)+ oxidoreductase, encoded by SMIL_00016128, SMIL_00019250, SMIL_00028353, SMIL_00028354
8. 3-methylbut-3-en-1-yl diphosphate <=> prenyl diphosphate (EC 5.3.3.2; IPPISOM-RXN)
   enzyme: isopentenyl-diphosphate Delta-isomerase, encoded by SMIL_00014392, SMIL_00003369, SMIL_00003370, SMIL_00029094, SMIL_00003204, SMIL_00001960
9. (E)-4-hydroxy-3-methylbut-2-en-1-yl diphosphate + 2 reduced ferredoxin [iron-sulfur] cluster + 2 H+ => prenyl diphosphate + 2 oxidized ferredoxin [iron-sulfur] cluster + H2O (EC 1.17.7.4; RXN0-884)
   enzyme: dimethylallyl-diphosphate:NAD(P)+ oxidoreductase, encoded by SMIL_00016128, SMIL_00019250, SMIL_00028353, SMIL_00028354
   follows step 6

Genes (21): SMIL_00023237, SMIL_00019525, SMIL_00001252, SMIL_00006601, SMIL_00017330, SMIL_00002034, SMIL_00018777, SMIL_00002033, SMIL_00003788, SMIL_00027819, SMIL_00001042, SMIL_00016128, SMIL_00019250, SMIL_00028353, SMIL_00028354, SMIL_00014392, SMIL_00003369, SMIL_00003370, SMIL_00029094, SMIL_00003204, SMIL_00001960
